A KEGG organism pathway
Organism: Apilactobacillus bombintestini (Prokaryotes > Bacteria > Bacilli > Apilactobacillus)
Projected from a reference pathway through KEGG orthologs, so not all of it need apply to this organism.

Genes
D7I45_00680: amino acid ABC transporter substrate-binding protein [K02424]
rpoD (D7I45_03145): RNA polymerase sigma factor RpoD [K03086]

Name of this pathway: Flagellar assembly - Apilactobacillus bombintestini
KEGG pathway abom02040
Class: Cellular Processes > Cell motility
